L-histidine degradation into L-glutamate in Galbibacter orientalis DSM 19592

Class: Amino-acid degradation. Proteins placed by automatic annotation (unreviewed entries).

Sub-pathway: N-formimidoyl-L-glutamate from L-histidine
Step 1 of 3: histidine ammonia-lyase (EC 4.3.1.3). Genes: JoomaDRAFT_0274 (I3C138)
  L-histidine = trans-urocanate + NH4(+) [RHEA:21232]
Step 2 of 3: urocanate hydratase (EC 4.2.1.49). Genes: JoomaDRAFT_2901 (I3C8B9)
  4-imidazolone-5-propanoate = trans-urocanate + H2O [RHEA:13101]
Step 3 of 3: imidazolonepropionase (EC 3.5.2.7). Genes: hutI (JoomaDRAFT_3445, I3C9U4)
  4-imidazolone-5-propanoate + H2O = N-formimidoyl-L-glutamate [RHEA:23660]
